ABC transporters - Rhizobium bangladeshense
KEGG pathway rban02010
Organism: Rhizobium bangladeshense (Prokaryotes > Bacteria > Alphaproteobacteria > Rhizobium)
Derived from the reference map by orthology, which does not show that the pathway is active here.
Only part of this genome's gene assignments is listed here.
Class: Environmental Information Processing > Membrane transport

Interactions and regulation (reference wiring, genes placed by orthology)
  Key: -> activation, -| inhibition, => induced expression, =| repressed expression, --- binding, -+- dissociation, ..> indirect effect, -/- lost interaction, ... state change.
  Sulfate/Thiosulfate is linked to the complex of J2J98_25025 [cysA] + cysW + cysT (relation type not given)
  Orthophosphate is linked to the complex of J2J98_02490 [pstB] + pstA + pstC + J2J98_02475 [pstS] (relation type not given)
  Nitrate/Nitrite/Cyanate is linked to the complex of J2J98_28525 [nrtC] + ntrB (relation type not given)
  Orthophosphoric monoester is linked to the complex of phnC + phnE + phnD (relation type not given)
  Lipopolysaccharide is linked to J2J98_03745 [wzt] (relation type not given)
  Taurine is linked to the complex of J2J98_22600 [tauB]/J2J98_27815 [tauB] + tauA (relation type not given)
  Alkanesulfonate is linked to the complex of J2J98_14555 [ssuB]/J2J98_24070 [ssuB] + J2J98_14545 [ssuA] (relation type not given)
  Octopine/Nopaline is linked to J2J98_11805 [occP]/J2J98_24390 [occP] (relation type not given)
  Lipo-oligosaccharide is linked to nodI (relation type not given)
  Spermidine/Putrescine is linked to J2J98_25790 [potA] (relation type not given)
  Fe3+ is linked to the complex of J2J98_13710 [afuC] group (J2J98_13710 [afuC], J2J98_20635 [afuC], J2J98_24940 [afuC], J2J98_26985 [afuC]) + J2J98_20630 [afuB] (relation type not given)
  Molybdate is linked to the complex of modC + modB + modA (relation type not given)
  L-Cystine is linked to J2J98_20365 [tcyC] (relation type not given)
  L-Amino acid is linked to the complex of J2J98_09815 [aapP] + J2J98_09825 [aapQ] (relation type not given)
  Putrescine is linked to the complex of J2J98_03590 [potI] + J2J98_03580 [potG] (relation type not given)
  Lipopolysaccharide is linked to the complex of lptB + lptG + lptF (relation type not given)
  Heme is linked to the complex of ccmA + ccmB (relation type not given)
  Maltose/Maltodextrin is linked to ugpC/J2J98_14620 [malK] (relation type not given)
  Betaine/Choline/L-Proline is linked to the complex of choV/J2J98_22955 [proV] + choW/J2J98_22960 [proW] + J2J98_15535 [proX] (relation type not given)
  Betaine/Choline/L-Proline is linked to J2J98_02355 [opuA]/J2J98_23885 [opuA] (relation type not given)
  Galactose oligosaccharide/Cyclomaltodextrin/Maltodextrin is linked to ugpC/J2J98_14620 [malK] (relation type not given)
  L-Valine/L-Leucine/L-Isoleucine is linked to livM (relation type not given)
  Melibiose/Raffinose/Isomaltotriose is linked to the complex of J2J98_22100 [msmG]/J2J98_24595 [msmG] + J2J98_10290 [msmF]/J2J98_22095 [msmF] + J2J98_14640 [msmE] (relation type not given)
  Lactose/L-Arabinose is linked to ugpC (relation type not given)
  Mannitol/D-Sorbitol is linked to ugpC/J2J98_14620 [malK] (relation type not given)
  D-Methionine is linked to J2J98_29285 [metN] (relation type not given)
  Urea is linked to the complex of urtE + urtD + urtC + urtB + urtA (relation type not given)
  Sucrose/Maltose/alpha,alpha-Trehalose is linked to ugpC (relation type not given)
  Dipeptide/Heme/5-Aminolevulinate is linked to the complex of J2J98_03675 [dppD] + J2J98_03660 [dppA] (relation type not given)
  alpha,alpha-Trehalose/Maltose is linked to ugpC/J2J98_14620 [malK] (relation type not given)
  Phospholipid is linked to J2J98_11765 [mlaE] (relation type not given)
  Fe(III)hydroxamate is linked to the complex of fhuB + J2J98_25175 [fhuC] (relation type not given)
  D-Glucose/D-Mannose is linked to the complex of J2J98_08585 [gtsC]/J2J98_18915 [gtsC]/J2J98_28975 [gtsC] + J2J98_12320 [gtsA] (relation type not given)
  Adenosine/Inosine/Uridine is linked to the complex of J2J98_00950 [bmpA]/J2J98_28175 [bmpA] + J2J98_00965 [nupC] + J2J98_10430 [nupA]/J2J98_28560 [nupA]/J2J98_30070 [nupA] + J2J98_30075 [nupB] (relation type not given)
  Zinc cation is linked to the complex of J2J98_13640 [znuC] + znuB (relation type not given)
  Fe2+/Manganese is linked to sitC (relation type not given)
  L-Arabinose is linked to the complex of araG + araH (relation type not given)
  D-Xylose is linked to J2J98_15965 [xylG]/J2J98_29115 [xylG] (relation type not given)
  AI-2/D-Ribose/D-Xylose is linked to the complex of J2J98_02390 [rbsA] group (J2J98_02390 [rbsA], J2J98_08820 [rbsA], J2J98_11025 [rbsA], J2J98_12030 [rbsA], J2J98_18565 [rbsA], J2J98_22650 [rbsA], J2J98_23730 [rbsA], J2J98_29455 [rbsA], J2J98_29805 [rbsA]) + J2J98_08830 [rbsC]/J2J98_18560 [rbsC]/J2J98_23735 [rbsC] + J2J98_02395 [rbsB] group (J2J98_02395 [rbsB], J2J98_08815 [rbsB], J2J98_11015 [rbsB], J2J98_12025 [rbsB], J2J98_16110 [rbsB], J2J98_18555 [rbsB], J2J98_22655 [rbsB], J2J98_23725 [rbsB], J2J98_29460 [rbsB], J2J98_29815 [rbsB]) (relation type not given)
  D-Galactofuranose is linked to J2J98_10455 [ytfR] (relation type not given)
  Biotin is linked to J2J98_04535 [bioN] (relation type not given)
  D-Rhamnose is linked to the complex of J2J98_25205 [rhaQ] + J2J98_25210 [rhaP] + rhaS (relation type not given)
  sn-Glycerol 3-phosphate is linked to ugpC/J2J98_13860 [ugpC] (relation type not given)
  Glycerol is linked to J2J98_29410 [glpS] (relation type not given)

Genes
  livM (J2J98_16790): high-affinity branched-chain amino acid ABC transporter permease LivM [K01998]
  choV (J2J98_15545): choline ABC transporter ATP-binding protein [K02000; EC 7.6.2.9]
  J2J98_22955: glycine betaine/L-proline ABC transporter ATP-binding protein [K02000; EC 7.6.2.9]
  choW (J2J98_15540): choline ABC transporter permease subunit [K02001]
  J2J98_22960: proline/glycine betaine ABC transporter permease [K02001]
  J2J98_15535: choline ABC transporter substrate-binding protein [K02002]
  J2J98_13710: ABC transporter ATP-binding protein [K02010; EC 7.2.2.7]
  J2J98_20635: ABC transporter ATP-binding protein [K02010; EC 7.2.2.7]
  J2J98_24940: ABC transporter ATP-binding protein [K02010; EC 7.2.2.7]
  J2J98_26985: ABC transporter ATP-binding protein [K02010; EC 7.2.2.7]
  J2J98_20630: iron ABC transporter permease [K02011]
  modC (J2J98_20715): molybdenum ABC transporter ATP-binding protein [K02017; EC 7.3.2.5]
  modB (J2J98_20710): molybdate transport system permease protein [K02018]
  modA (J2J98_20705): molybdate ABC transporter substrate-binding protein [K02020]
  J2J98_02490: phosphate ABC transporter ATP-binding protein [K02036; EC 7.3.2.1]
  pstC (J2J98_02480): phosphate transport system permease protein [K02037]
  pstA (J2J98_02485): phosphate transport system permease protein [K02038]
  J2J98_02475: substrate-binding domain-containing protein [K02040]
  phnC (J2J98_00815): phosphonate ABC transporter ATP-binding protein [K02041; EC 7.3.2.2]
  phnE (J2J98_00800): phosphonate transport system permease protein [K02042]
  phnE (J2J98_00805): phosphonate transport system permease protein [K02042]
  phnD (J2J98_00810): phosphonate transport system substrate-binding protein [K02044]
  J2J98_25025: sulfate/molybdate ABC transporter ATP-binding protein [K02045; EC 7.3.2.3]
  cysT (J2J98_25035): sulfate/thiosulfate transport system permease protein [K02046]
  cysW (J2J98_25030): sulfate/thiosulfate transport system permease protein [K02047]
  J2J98_11765: MlaE family lipid ABC transporter permease subunit [K02066]
  J2J98_29285: methionine ABC transporter ATP-binding protein [K02071]
  ccmA (J2J98_20070): heme ABC exporter ATP-binding protein CcmA [K02193; EC 7.6.2.5]
  ccmB (J2J98_20075): heme exporter protein B [K02194]
  ccmD (J2J98_20085): heme exporter protein D [K02196]
  J2J98_13860: sn-glycerol-3-phosphate import ATP-binding protein UgpC [K05816; EC 7.6.2.10]
  ugpC (J2J98_17000): sn-glycerol-3-phosphate ABC transporter ATP-binding protein UgpC [K05816; EC 7.6.2.10]
  ugpC (J2J98_28135): sn-glycerol-3-phosphate ABC transporter ATP-binding protein UgpC [K05816; EC 7.6.2.10]
  J2J98_02355: ABC transporter ATP-binding protein [K05847; EC 7.6.2.9]
  J2J98_23885: ABC transporter ATP-binding protein [K05847; EC 7.6.2.9]
  lptB (J2J98_01990): LPS export ABC transporter ATP-binding protein [K06861; EC 7.5.2.5]
  lptF (J2J98_07275): lipopolysaccharide export system permease protein [K07091]
  J2J98_00950: BMP family ABC transporter substrate-binding protein [K07335]
  J2J98_28175: BMP family ABC transporter substrate-binding protein [K07335]
  J2J98_03745: ABC transporter ATP-binding protein [K09691; EC 7.5.2.14]
  nodI (J2J98_26715): lipooligosaccharide transport system ATP-binding protein [K09695]
  ftsE (J2J98_19325): cell division transport system ATP-binding protein [K09812]
  znuB (J2J98_13635): zinc transport system permease protein [K09816]
  J2J98_13640: metal ABC transporter ATP-binding protein [K09817; EC 7.2.2.20]
  J2J98_09825: amino acid ABC transporter permease [K09970]
  J2J98_09815: amino acid ABC transporter ATP-binding protein [K09972; EC 7.4.2.1]
  J2J98_20365: amino acid ABC transporter ATP-binding protein [K10010; EC 7.4.2.1]
  J2J98_11805: ATP-binding cassette domain-containing protein [K10021; EC 7.4.2.1]
  J2J98_24390: ATP-binding cassette domain-containing protein [K10021; EC 7.4.2.1]
  ugpC (J2J98_00435): sn-glycerol-3-phosphate ABC transporter ATP-binding protein UgpC [K10111; EC 7.5.2.-]
  J2J98_14620: ABC transporter ATP-binding protein [K10111; EC 7.5.2.-]
  J2J98_14640: carbohydrate ABC transporter substrate-binding protein [K10117]
  J2J98_10290: sugar ABC transporter permease [K10118]
  J2J98_22095: sugar ABC transporter permease [K10118]
  J2J98_22100: carbohydrate ABC transporter permease [K10119]
  J2J98_24595: carbohydrate ABC transporter permease [K10119]
  ugpC (J2J98_29225): lactose/L-arabinose transport system ATP-binding protein [K10191]
  ugpC (J2J98_03495): alpha-glucoside transport system ATP-binding protein [K10235]
  J2J98_02395: ribose transport system substrate-binding protein [K10439]
  J2J98_08815: ribose transport system substrate-binding protein [K10439]
  J2J98_11015: ribose transport system substrate-binding protein [K10439]
  J2J98_12025: ribose transport system substrate-binding protein [K10439]
  J2J98_16110: ribose transport system substrate-binding protein [K10439]
  J2J98_18555: ribose transport system substrate-binding protein [K10439]
  J2J98_22655: ribose transport system substrate-binding protein [K10439]
  J2J98_23725: ribose transport system substrate-binding protein [K10439]
  J2J98_29460: ribose transport system substrate-binding protein [K10439]
  J2J98_29815: ribose transport system substrate-binding protein [K10439]
  J2J98_08830: ABC transporter permease [K10440]
  J2J98_18560: ABC transporter permease [K10440]
  J2J98_23735: ABC transporter permease [K10440]
  J2J98_02390: sugar ABC transporter ATP-binding protein [K10441; EC 7.5.2.7]
  J2J98_08820: sugar ABC transporter ATP-binding protein [K10441; EC 7.5.2.7]
  J2J98_11025: sugar ABC transporter ATP-binding protein [K10441; EC 7.5.2.7]
  J2J98_12030: sugar ABC transporter ATP-binding protein [K10441; EC 7.5.2.7]
  J2J98_18565: sugar ABC transporter ATP-binding protein [K10441; EC 7.5.2.7]
  J2J98_22650: sugar ABC transporter ATP-binding protein [K10441; EC 7.5.2.7]
  J2J98_23730: sugar ABC transporter ATP-binding protein [K10441; EC 7.5.2.7]
  J2J98_29455: sugar ABC transporter ATP-binding protein [K10441; EC 7.5.2.7]
  J2J98_29805: sugar ABC transporter ATP-binding protein [K10441; EC 7.5.2.7]
  araH (J2J98_18810): L-arabinose transport system permease protein [K10538]
  araG (J2J98_18815): L-arabinose ABC transporter ATP-binding protein AraG [K10539; EC 7.5.2.12]
  J2J98_15965: sugar ABC transporter ATP-binding protein [K10545; EC 7.5.2.10]
  J2J98_29115: sugar ABC transporter ATP-binding protein [K10545; EC 7.5.2.10]
  rhaS (J2J98_25220): rhamnose transport system substrate-binding protein [K10559]
  J2J98_25210: ABC transporter permease [K10560]
  J2J98_25205: ABC transporter permease [K10561]
  J2J98_10455: sugar ABC transporter ATP-binding protein [K10820; EC 7.5.2.9]
  J2J98_25175: ATP-binding cassette domain-containing protein [K10829; EC 7.2.2.16]
  J2J98_22600: ATP-binding cassette domain-containing protein [K10831; EC 7.6.2.7]
  J2J98_27815: ABC transporter ATP-binding protein [K10831; EC 7.6.2.7]
  J2J98_06885: peptidase domain-containing ABC transporter [K11004]
  J2J98_25790: ABC transporter ATP-binding protein [K11072; EC 7.6.2.11]
  J2J98_03590: ABC transporter permease [K11074]
  J2J98_03580: ABC transporter ATP-binding protein [K11076; EC 7.6.2.16]
  J2J98_00870: ABC transporter ATP-binding protein [K11085; EC 7.5.2.6]
  sitC (J2J98_21735): manganese/iron transport system permease protein [K11605]
  lptG (J2J98_07270): lipopolysaccharide export system permease protein [K11720]
  urtA (J2J98_16755): urea transport system substrate-binding protein [K11959]
  urtB (J2J98_16750): urea transport system permease protein [K11960]
  urtC (J2J98_16745): urea transport system permease protein [K11961]
  urtD (J2J98_16740): urea transport system ATP-binding protein [K11962]
  urtE (J2J98_16730): urea transport system ATP-binding protein [K11963]
  J2J98_03660: dipeptide transport system substrate-binding protein [K12368]
  J2J98_03675: ABC transporter ATP-binding protein [K12371]
  J2J98_00905: ABC transporter ATP-binding protein [K13896]
  tauA (J2J98_22605): taurine transport system substrate-binding protein [K15551]
  tauA (J2J98_27820): taurine transport system substrate-binding protein [K15551]
  J2J98_14545: aliphatic sulfonate ABC transporter substrate-binding protein [K15553]
  J2J98_14555: ABC transporter ATP-binding protein [K15555; EC 7.6.2.14]
  J2J98_24070: ABC transporter ATP-binding protein [K15555; EC 7.6.2.14]
  ntrB (J2J98_28520): nitrate/nitrite transport system permease protein [K15577]
  J2J98_28525: ABC transporter ATP-binding protein [K15578; EC 7.3.2.4]
  J2J98_04535: energy-coupling factor transporter transmembrane protein EcfT [K16783]
  J2J98_12320: carbohydrate ABC transporter substrate-binding protein [K17315]
  J2J98_08585: carbohydrate ABC transporter permease [K17317]
  J2J98_18915: carbohydrate ABC transporter permease [K17317]
  J2J98_28975: carbohydrate ABC transporter permease [K17317]
  J2J98_29410: ABC transporter ATP-binding protein [K17324]
  J2J98_24060: ABC transporter ATP-binding protein [K18889]
  J2J98_22010: ABC transporter ATP-binding protein [K18893]
  fhuB (J2J98_22715): ferric hydroxamate transport system permease protein [K23228]
  fhuB (J2J98_25165): ferric hydroxamate transport system permease protein [K23228]
  J2J98_30075: ABC transporter permease [K23535]
  J2J98_00965: ABC transporter permease [K23536]
  J2J98_10430: ABC transporter ATP-binding protein [K23537]
  J2J98_28560: ABC transporter ATP-binding protein [K23537]
  J2J98_30070: ABC transporter ATP-binding protein [K23537]
